Pantothenate and CoA biosynthesis - Planktothrix agardhii
KEGG pathway pagh00770
Organism: Planktothrix agardhii (Prokaryotes > Bacteria > Cyanobacteriota > Planktothrix)
Projected from a reference pathway through KEGG orthologs, so not all of it need apply to this organism.
Class: Metabolism > Metabolism of cofactors and vitamins

Coenzyme A biosynthesis, pantothenate => CoA (module M00120, complete in this genome):
(1) Pantothenate => D-4'-Phosphopantothenate. ATP + Pantothenate <=> ADP + D-4'-Phosphopantothenate (R03018, EC 2.7.1.33). Catalysed by type III pantothenate kinase: NIES204_06450.
(2) D-4'-Phosphopantothenate => (R)-4'-Phosphopantothenoyl-L-cysteine. CTP + D-4'-Phosphopantothenate + L-Cysteine <=> CMP + Diphosphate + (R)-4'-Phosphopantothenoyl-L-cysteine (R04231, EC 6.3.2.5). Catalysed by phosphopantothenoylcysteine decarboxylase / phosphopantothenate---cysteine ligase: dfp (NIES204_20330).
(3) (R)-4'-Phosphopantothenoyl-L-cysteine => Pantetheine 4'-phosphate. (R)-4'-Phosphopantothenoyl-L-cysteine <=> Pantetheine 4'-phosphate + CO2 (R03269, EC 4.1.1.36). Catalysed by phosphopantothenoylcysteine decarboxylase / phosphopantothenate---cysteine ligase: dfp.
(4) Pantetheine 4'-phosphate <=> Dephospho-CoA. ATP + Pantetheine 4'-phosphate <=> Diphosphate + Dephospho-CoA (R03035, EC 2.7.7.3). Catalysed by pantetheine-phosphate adenylyltransferase: NIES204_11540.
(5) Dephospho-CoA => CoA. ATP + Dephospho-CoA <=> ADP + CoA (R00130, EC 2.7.1.24). Catalysed by dephospho-CoA kinase: NIES204_10710.

Pantothenate biosynthesis, valine/L-aspartate => pantothenate (module M00119, partly present):
(1) L-Valine <=> 3-Methyl-2-oxobutanoic acid. L-Valine + 2-Oxoglutarate <=> 3-Methyl-2-oxobutanoic acid + L-Glutamate (R01214, EC 2.6.1.42). Catalysed by branched-chain amino acid aminotransferase: NIES204_35930.
(2) 3-Methyl-2-oxobutanoic acid => 2-Dehydropantoate. 5,10-Methylenetetrahydrofolate + 3-Methyl-2-oxobutanoic acid + H2O <=> Tetrahydrofolate + 2-Dehydropantoate (R01226, EC 2.1.2.11). Catalysed by 3-methyl-2-oxobutanoate hydroxymethyltransferase: panB (NIES204_36330).
(3) 2-Dehydropantoate <=> (R)-Pantoate. Reaction R02472. No gene is listed for this step.
(4) New starting compound: L-Aspartate => beta-Alanine. L-Aspartate <=> beta-Alanine + CO2 (R00489, EC 4.1.1.11). Catalysed by aspartate 1-decarboxylase: NIES204_14690.
(5) (R)-Pantoate + beta-Alanine => Pantothenate. ATP + (R)-Pantoate + beta-Alanine <=> AMP + Diphosphate + Pantothenate (R02473, EC 6.3.2.1). Catalysed by pantoate ligase / CMP/dCMP kinase: panC (NIES204_39580).

Further reactions:
- 3-Aminopropanal => beta-Alanine. 3-Aminopropanal + NAD+ + H2O <=> beta-Alanine + NADH + H+ (R00904, EC 1.2.1.3). Catalysed by aldehyde dehydrogenase (NAD+): NIES204_36740.
- CoA + Apo-[acyl-carrier protein] => Acyl-carrier protein + Adenosine 3',5'-bisphosphate. CoA + Apo-[acyl-carrier protein] <=> Adenosine 3',5'-bisphosphate + Acyl-carrier protein (R01625, EC 2.7.8.-). Catalysed by 4'-phosphopantetheinyl transferase: NIES204_13990.
- Pyruvate => (S)-2-Acetolactate. (S)-2-Acetolactate + CO2 <=> 2 Pyruvate (R00226, EC 2.2.1.6). Catalysed by acetolactate synthase I/II/III large subunit: NIES204_22100, ilvX (NIES204_15390); acetolactate synthase I/III small subunit: ilvN (NIES204_23190).
- (S)-2-Acetolactate => (R)-2,3-Dihydroxy-3-methylbutanoate. (R)-2,3-Dihydroxy-3-methylbutanoate + NADP+ <=> (S)-2-Acetolactate + NADPH + H+ (R04439, EC 1.1.1.86). Catalysed by ketol-acid reductoisomerase: NIES204_04710.
- (R)-2,3-Dihydroxy-3-methylbutanoate => 3-Methyl-2-oxobutanoic acid. (R)-2,3-Dihydroxy-3-methylbutanoate <=> 3-Methyl-2-oxobutanoic acid + H2O (R04441, EC 4.2.1.9). Catalysed by dihydroxy-acid dehydratase: NIES204_37570.
- 3-Ureidopropionate => beta-Alanine. 3-Ureidopropionate + H2O <=> beta-Alanine + CO2 + Ammonia (R00905, EC 3.5.1.6). Catalysed by beta-ureidopropionase / N-carbamoyl-L-amino-acid hydrolase: NIES204_09790.
- Pantetheine => Pantetheine 4'-phosphate. ATP + Pantetheine <=> ADP + Pantetheine 4'-phosphate (R02971, EC 2.7.1.33). Catalysed by type III pantothenate kinase: NIES204_06450.
- N-((R)-Pantothenoyl)-L-cysteine => (R)-4'-Phosphopantothenoyl-L-cysteine. ATP + N-((R)-Pantothenoyl)-L-cysteine <=> ADP + (R)-4'-Phosphopantothenoyl-L-cysteine (R04391, EC 2.7.1.33). Catalysed by type III pantothenate kinase: NIES204_06450.

Compounds on the reference map, across all species:
CoA; Pyruvate; L-Aspartate; Adenosine 3',5'-bisphosphate; L-Cysteine; beta-Alanine; Uracil; 3-Methyl-2-oxobutanoic acid; L-Valine; Acyl-carrier protein; 5,6-Dihydrouracil; (R)-Pantoate; Spermine; Pantetheine; Pantothenate; Dephospho-CoA; 2-Dehydropantoate; (R)-4-Dehydropantoate; (R)-3,3-Dimethylmalate; Pantetheine 4'-phosphate; 3-Ureidopropionate; D-4'-Phosphopantothenate; Apo-[acyl-carrier protein]; N-((R)-Pantothenoyl)-L-cysteine; (R)-2,3-Dihydroxy-3-methylbutanoate; (R)-4'-Phosphopantothenoyl-L-cysteine; 3-Aminopropanal; Pantothenol; (S)-2-Acetolactate; (R)-4-Phosphopantoate

Modules complete in this genome:
- Valine/isoleucine biosynthesis, pyruvate => valine / 2-oxobutanoate => isoleucine (M00019)
- Coenzyme A biosynthesis, pantothenate => CoA (M00120)

Related pathways:
- Glycolysis / Gluconeogenesis; Pyrimidine metabolism; Alanine, aspartate and glutamate metabolism; Cysteine and methionine metabolism; Arginine and proline metabolism; beta-Alanine metabolism; Propanoate metabolism
